UDP-alpha-D-glucuronate biosynthesis in Hucho hucho

Class: Nucleotide-sugar biosynthesis. Proteins placed by automatic annotation (unreviewed entries).

Sub-pathway: UDP-alpha-D-glucuronate from UDP-alpha-D-glucose
Step 1 of 1: UDP-glucose 6-dehydrogenase (EC 1.1.1.22). Genes: ENSHHUG00000015001.1 (A0A4W5LEC5), ENSHHUG00000044107.1 (A0A4W5QD75)
  UDP-alpha-D-glucose + 2 NAD(+) + H2O = UDP-alpha-D-glucuronate + 2 NADH + 3 H(+) [RHEA:23596]
